Organism: Sorghum bicolor
Source: MapMan bin assignment (PLAZA 5.0)

Genes assigned to this bin (1):
- LOC8081744 (chlorophyll a-b binding protein CP29.2, chloroplastic)

MapMan bin: Photosynthesis > photophosphorylation > photosystem II > LHC-II complex > component LHCb4
Identifier: 1.1.1.1.2
Parent bin: Photosynthesis > photophosphorylation > photosystem II > LHC-II complex
